Organism: Mus musculus (translated from human by orthology)
Evidence: text mining, prediction, high-throughput screens or automatic expansion of pathway diagrams; not curated as such by hand

Text-mined or predicted regulation:
1. Ar (Androgen receptor) regulates transcription of [this gene product] [HTRIdb, PAZAR, DoRothEA confidence D; PMID 20610535]
2. Transcription factors without a cited paper, each regulates transcription of [this gene product]: Cebpa, E2f4, Egr1, Esr1, Ets1, Foxp1, Hnf4a, Stat1, Tfap2c [PAZAR, DoRothEA confidence D]; Hbp1, Tgif2 [ReMap, DoRothEA confidence D]; Sp2 [ENCODE-proximal]

Target: Ncbp3
Identifier: Q8BZR9
Protein name: Nuclear cap-binding protein subunit 3